Non-homologous end-joining - Salinispora arenicola
KEGG pathway saq03450
Organism: Salinispora arenicola (Prokaryotes > Bacteria > Actinomycetota > Salinispora)
The steps and any description are KEGG's general ones. This genome's genes are matched to them by orthology.
Class: Genetic Information Processing > Replication and repair

[Genes]
- Sare_4353: Ku family containing protein [K10979]
- Sare_4351: DNA polymerase LigD polymerase domain [K01971; EC 6.5.1.1]
- Sare_4352: DNA polymerase LigD ligase region [K01971; EC 6.5.1.1]
- Sare_4039: DNA polymerase LigD polymerase domain [K01971; EC 6.5.1.1]
